Clusters of the STRING functional association network
Organism: Alcaligenes faecalis

Synthesis and degradation of ketone bodies, and Thioesterase-like superfamily: ALO37356.1, ALO37357.1, ALO37358.1, ALO37451.1, ALO38475.1, ALO38476.1
Fatty acid biosynthesis, and Nitronate monooxygenase activity: ALO37030.1, fabF, acpP, fabG, fabD, fabH, accD, ALO40249.1, accA, ALO37823.1, fabG-2, ALO38354.1, ALO38395.1, ALO38673.1, ALO39233.1, accC, ALO39362.1
Fatty acid biosynthesis, and Acyl transferase: fabF, acpP, fabG, fabD, fabH, accD, accA, ALO37823.1, ALO38395.1, ALO39233.1, accC, ALO39362.1
Fatty acid synthase activity: fabF, acpP, fabD, fabH, ALO37823.1, ALO39362.1
acetyl-CoA carboxylase complex: accD, accA, ALO38395.1, ALO39233.1, accC
Ribosomal small subunit biogenesis, and tRNA pseudouridine synthesis: truB, rbfA, infB, nusA, rimP
Succinyl-CoA ligase like flavodoxin domain, and OsmC/Ohr family: ALO38185.1, ALO38252.1, ALO38496.1, ALO39258.1, ALO39337.1
Mixed, incl. Long-chain fatty acid metabolic process, and Alpha/beta hydrolase fold: ALO36888.1, ALO36954.1, ALO40215.1, ALO37020.1, ALO37276.1, ALO37277.1, ALO37466.1, ALO37467.1, ALO37958.1, ALO38012.1, ALO39285.1, ALO39472.1, ALO39618.1, ALO40481.1, ALO39919.1, ALO40070.1
Mixed, incl. Manganese/iron superoxide dismutase, and Long-chain fatty acid metabolic process: ALO36888.1, ALO36954.1, ALO37958.1, ALO39618.1, ALO39919.1, ALO40070.1
Mixed, incl. Alpha/beta hydrolase fold, and Acyl-CoA dehydrogenase, C-terminal domain: ALO37276.1, ALO37277.1, ALO37466.1, ALO37467.1, ALO39285.1, ALO40481.1
Mixed, incl. Serine aminopeptidase, S33, and DUF35 OB-fold domain, acyl-CoA-associated: ALO36880.1, ALO36881.1, ALO36882.1, ALO36883.1, ALO36884.1, ALO36885.1, ALO36886.1, ALO36887.1
Mixed, incl. 2-hydroxy-6-oxonona-2,4-dienedioate hydrolase activity, and Class II aldolase/adducin N-terminal: ALO38650.1, ALO38651.1, ALO38652.1, ALO38653.1, ALO38659.1
Mixed, incl. KR domain, and Helix_turn_helix, cAMP Regulatory protein: ALO37166.1, ALO37403.1, ALO37404.1, ALO40245.1, ALO37557.1, ALO37558.1, ALO37559.1, ALO37561.1, ALO37562.1, ALO37563.1, ALO37564.1, ALO37565.1, ALO37566.1, ALO37669.1, phaR, phbB, ALO37724.1, ALO38104.1, ALO38115.1, ALO38449.1, ALO38826.1, fabG-4, ALO39021.1, ALO39090.1, rimO, ALO39180.1, ALO39511.1, ALO39520.1, ALO39599.1, mviN, ALO39740.1, ALO39743.1, ALO39765.1, ALO40469.1
Mixed, incl. Helix_turn_helix, cAMP Regulatory protein, and Sulfate permease family: ALO37166.1, ALO37669.1, ALO38104.1, ALO38115.1, ALO38449.1, ALO38826.1, fabG-4, ALO39021.1, ALO39090.1, rimO, ALO39180.1, ALO39520.1, ALO39599.1, ALO39765.1, ALO40469.1
Helix_turn_helix, cAMP Regulatory protein, and 3-oxoacyl-(acyl-carrier-protein) reductase: ALO37166.1, ALO38104.1, ALO38449.1, fabG-4, ALO39021.1, ALO39180.1
Mixed, incl. Sulfate permease family, and TRAM domain: ALO37669.1, ALO38115.1, ALO38826.1, ALO39090.1, rimO, ALO39520.1
Mixed, incl. Acetoacetyl-CoA reductase, and ABC-2 family transporter protein: ALO37557.1, ALO37558.1, ALO37559.1, ALO37561.1, ALO37562.1, ALO37563.1, ALO37564.1, ALO37565.1, ALO37566.1, phaR, phbB, ALO37724.1, ALO39511.1
Mixed, incl. ABC-2 family transporter protein, and Phasin: ALO37557.1, ALO37558.1, ALO37559.1, ALO37562.1, ALO37563.1, ALO37564.1, ALO37565.1
Acetoacetyl-CoA reductase, and Poly-beta-hydroxybutyrate polymerase, N-terminal domain: ALO37561.1, ALO37566.1, phaR, phbB, ALO37724.1
Mixed, incl. Degradation of aromatic compounds, and Oxidoreductase FAD/NAD(P)-binding: ALO37146.1, ALO37532.1, ALO37533.1, ALO40265.1, ALO37534.1, ALO37535.1, mhpB, ALO37537.1, ALO37538.1, ALO37539.1, dmpG, ALO37840.1, ALO38033.1, ALO38034.1, ALO40308.1, ALO38035.1, ALO38036.1, ALO38037.1, ALO38276.1, ALO38385.1, ALO38624.1, ALO38662.1, ALO38663.1, ALO38817.1, ALO38829.1, ALO38830.1, ALO39246.1, ALO39381.1, ALO39382.1, ALO39383.1, ALO39384.1, ALO39906.1, ALO39907.1, catA, ALO39909.1, ALO39910.1, pcaD, catC, ALO39913.1, ALO39914.1, ALO39915.1, ALO39960.1, ALO39961.1, ALO39962.1, ALO39963.1, ALO39964.1, ALO39965.1, ALO39967.1, benB, ALO39969.1, benD, ALO39971.1
Degradation of aromatic compounds, and Oxidoreductase FAD/NAD(P)-binding: ALO37146.1, ALO37532.1, ALO37533.1, ALO40265.1, ALO37534.1, ALO37535.1, mhpB, ALO37537.1, ALO37538.1, ALO37539.1, dmpG, ALO37840.1, ALO38033.1, ALO38034.1, ALO40308.1, ALO38035.1, ALO38036.1, ALO38037.1, ALO38276.1, ALO38385.1, ALO38624.1, ALO38662.1, ALO38663.1, ALO38817.1, ALO38829.1, ALO38830.1, ALO39246.1, ALO39381.1, ALO39382.1, ALO39383.1, ALO39384.1, ALO39960.1, ALO39961.1, ALO39962.1, ALO39963.1, ALO39964.1, ALO39965.1
Degradation of aromatic compounds, and Oxidoreductase FAD/NAD(P)-binding: ALO37146.1, ALO37532.1, ALO37533.1, ALO40265.1, ALO37534.1, ALO37535.1, mhpB, ALO37537.1, ALO37538.1, ALO37539.1, dmpG, ALO37840.1, ALO38276.1, ALO38385.1, ALO38624.1, ALO38662.1, ALO38663.1, ALO38817.1, ALO38829.1, ALO38830.1, ALO39246.1, ALO39381.1, ALO39382.1, ALO39383.1, ALO39384.1, ALO39960.1, ALO39961.1, ALO39962.1, ALO39963.1, ALO39964.1, ALO39965.1
Oxidoreductase FAD/NAD(P)-binding, and Toluene degradation: ALO37146.1, ALO37840.1, ALO38276.1, ALO38624.1, ALO38662.1, ALO38663.1, ALO38817.1, ALO38829.1, ALO38830.1, ALO39246.1, ALO39381.1, ALO39382.1, ALO39383.1, ALO39384.1, ALO39960.1, ALO39961.1, ALO39962.1, ALO39963.1, ALO39964.1, ALO39965.1
Oxidoreductase FAD/NAD(P)-binding, and Aromatic-ring-hydroxylating dioxygenase, 2Fe-2S-binding site: ALO37146.1, ALO37840.1, ALO38276.1, ALO38624.1, ALO38662.1, ALO38663.1, ALO38817.1, ALO38829.1, ALO38830.1, ALO39246.1, ALO39381.1, ALO39382.1, ALO39383.1, ALO39384.1
Flavoprotein pyridine nucleotide cytochrome reductase, and Oxidoreductase FAD/NAD(P)-binding: ALO37146.1, ALO37840.1, ALO38276.1, ALO38624.1, ALO38817.1, ALO39246.1
ATP synthesis: atpB, atpE, atpF, atpH, atpA, atpG, atpD, atpC
Toluene degradation: ALO39961.1, ALO39962.1, ALO39963.1, ALO39964.1, ALO39965.1
Mixed, incl. Aromatic hydrocarbons catabolism, and 3-phenylpropionate catabolic process: ALO37532.1, ALO37533.1, ALO40265.1, ALO37534.1, ALO37535.1, mhpB, ALO37537.1, ALO37538.1, ALO37539.1, dmpG, ALO38385.1
Mixed, incl. 3-phenylpropionate catabolic process, and Rieske-like [2Fe-2S] domain: ALO37532.1, ALO37533.1, ALO40265.1, ALO37534.1, ALO37535.1, mhpB
Dioxin degradation, and Epoxide hydrolase-like: ALO37537.1, ALO37538.1, ALO37539.1, dmpG, ALO38385.1
Mixed, incl. succinate-CoA ligase activity, and Carnitine metabolic process: ALO38033.1, ALO38034.1, ALO40308.1, ALO38035.1, ALO38036.1, ALO38037.1
Mixed, incl. Fluorobenzoate degradation, and Beta-ketoadipate pathway: ALO39906.1, ALO39907.1, catA, ALO39909.1, ALO39910.1, pcaD, catC, ALO39967.1, benB, ALO39969.1, benD, ALO39971.1
Beta-ketoadipate pathway, and Coenzyme A transferase: ALO39907.1, catA, ALO39909.1, ALO39910.1, pcaD, catC
Fluorobenzoate degradation, and Aromatic-ring-hydroxylating dioxygenase, 2Fe-2S-binding site: ALO39967.1, benB, ALO39969.1, benD, ALO39971.1
Mixed, incl. Ring hydroxylating beta subunit, and Transcriptional regulator MarR-type, conserved site: ubiC, ALO37153.1, ALO37154.1, ALO38408.1, ALO38618.1, ALO38619.1, ALO38620.1, ALO38621.1, ALO38622.1, ALO38623.1, ALO38625.1, ALO38627.1, ALO38628.1, ALO38629.1, ALO38630.1, ALO40366.1, ALO38631.1, ALO38632.1, ALO38633.1, ALO39215.1, ALO39216.1, ALO39663.1, ALO39664.1, ALO39665.1, ALO39666.1, ALO39667.1, ALO39840.1
Mixed, incl. Ring hydroxylating beta subunit, and Ring hydroxylating alpha subunit (catalytic domain): ALO37153.1, ALO37154.1, ALO38408.1, ALO38618.1, ALO38619.1, ALO38620.1, ALO38621.1, ALO38622.1, ALO38623.1, ALO38625.1, ALO38627.1, ALO38628.1, ALO38631.1, ALO38632.1, ALO39663.1, ALO39664.1, ALO39665.1, ALO39666.1, ALO39667.1
Mixed, incl. Ring hydroxylating beta subunit, and Ring hydroxylating alpha subunit (catalytic domain): ALO37153.1, ALO37154.1, ALO38618.1, ALO38619.1, ALO38620.1, ALO38621.1, ALO38622.1, ALO38623.1, ALO38625.1, ALO38631.1, ALO38632.1
Mixed, incl. DUF35 OB-fold domain, acyl-CoA-associated, and Ring hydroxylating beta subunit: ALO38619.1, ALO38620.1, ALO38621.1, ALO38622.1, ALO38623.1
Oxidoreductase activity, acting on paired donors, with incorporation or reduction of molecular oxygen, NAD(P)H as one donor, and incorporation of two atoms of oxygen into one donor, and Amine oxidase: ALO39663.1, ALO39664.1, ALO39665.1, ALO39666.1, ALO39667.1
Mixed, incl. AMP binding, and Pyruvate biosynthetic process: ubiC, ALO38629.1, ALO38630.1, ALO40366.1, ALO39216.1
